# Clade-specific metabolism > Brassicaceae > glucosinolate biosynthesis > methylthioalkylmalate dehydrogenase (IPMDH)

Organism: Citrus clementina
Source: MapMan bin assignment (PLAZA 5.0)

Genes assigned to this bin (1):
- LOC18035857 (3-isopropylmalate dehydrogenase 2, chloroplastic)

Identifier: 30.1.1.4
Parent bin: Clade-specific metabolism > Brassicaceae > glucosinolate biosynthesis
